# Secondary metabolism > terpenoids > cycloartenol biosynthesis > squalene synthase

Organism: Allium sativum
Source: MapMan bin assignment (PLAZA 5.0)

Genes assigned to this bin (2):
- Asa4G04406
- Asa4G02110

Identifier: 9.1.5.1
Parent bin: Secondary metabolism > terpenoids > cycloartenol biosynthesis
